# Base excision repair - Hymenobacter busanensis
KEGG pathway hbn03410
Organism: Hymenobacter busanensis (Prokaryotes > Bacteria > Bacteroidota > Hymenobacter)
Genes are placed on KEGG's reference pathway by orthology. The organism may not use every step.
Only part of this genome's gene assignments is listed here.
Class: Genetic Information Processing > Replication and repair

[Genes]
  xth (GUY19_14095): exodeoxyribonuclease III [K01142; EC 3.1.11.2]
  ligA (GUY19_04025): DNA ligase (NAD+) [K01972; EC 6.5.1.2]
  polA (GUY19_15310): DNA polymerase I [K02335; EC 2.7.7.7]
  mutY (GUY19_16110): A/G-specific adenine glycosylase [K03575; EC 3.2.2.31]
  GUY19_19535: uracil-DNA glycosylase [K03648; EC 3.2.2.27]
  recJ (GUY19_14295): single-stranded-DNA-specific exonuclease [K07462; EC 3.1.-.-]
  mutM (GUY19_01865): formamidopyrimidine-DNA glycosylase [K10563; EC 3.2.2.23, 4.2.99.18]
  nth (GUY19_16145): endonuclease III [K10773; EC 3.2.2.-, 4.2.99.18]
